# Protein translocation > peroxisome > importomer translocation system > receptor export system > Pex1-Pex6 subcomplex

Organism: Lotus japonicus
Source: MapMan bin assignment (MapMan store resource 543)

Protein translocation > peroxisome > importomer translocation system > receptor export system > Pex1-Pex6 subcomplex > component Pex1 (1):
- lotjagi4g1v0086200

Protein translocation > peroxisome > importomer translocation system > receptor export system > Pex1-Pex6 subcomplex > component Pex6 (1):
lotjagi1g1v0767600

Identifier: 23.4.1.5.1
Parent bin: Protein translocation > peroxisome > importomer translocation system > receptor export system
Child terms with annotated genes: Protein translocation > peroxisome > importomer translocation system > receptor export system > Pex1-Pex6 subcomplex > component Pex1 (1); Protein translocation > peroxisome > importomer translocation system > receptor export system > Pex1-Pex6 subcomplex > component Pex6 (1)
